L-leucine biosynthesis in Psychrobacter nivimaris

Class: Amino-acid biosynthesis. Proteins placed by automatic annotation (unreviewed entries).

Sub-pathway: L-leucine from 3-methyl-2-oxobutanoate
Step 1 of 4: 2-isopropylmalate synthase (EC 2.3.3.13). Genes: leuA (FQV37_595, A0A6N7BY16)
  3-methyl-2-oxobutanoate + acetyl-CoA + H2O = (2S)-2-isopropylmalate + CoA + H(+) [RHEA:21524]
Step 2 of 4: 3-isopropylmalate dehydratase (EC 4.2.1.33). Genes: leuD (FQV37_1564, A0A6N7C2F5), leuC (FQV37_1563, A0A6N7C425)
  (2R,3S)-3-isopropylmalate = (2S)-2-isopropylmalate [RHEA:32287]
Step 3 of 4: 3-isopropylmalate dehydrogenase (EC 1.1.1.85). Genes: leuB (FQV37_1566, A0A6N7C3S1)
  (2R,3S)-3-isopropylmalate + NAD(+) = 4-methyl-2-oxopentanoate + CO2 + NADH [RHEA:32271]
Step 4 of 4: branched-chain-amino-acid transaminase (EC 2.6.1.42). Genes: ilvE (FQV37_581, A0A6N7BYQ1)
  L-isoleucine + 2-oxoglutarate = (S)-3-methyl-2-oxopentanoate + L-glutamate [RHEA:24801]
  L-valine + 2-oxoglutarate = 3-methyl-2-oxobutanoate + L-glutamate [RHEA:24813]
  L-leucine + 2-oxoglutarate = 4-methyl-2-oxopentanoate + L-glutamate [RHEA:18321]
